GDP-alpha-D-mannose biosynthesis in Tolypocladium ophioglossoides CBS 100239

Class: Nucleotide-sugar biosynthesis. Proteins placed by automatic annotation (unreviewed entries).

Sub-pathway: alpha-D-mannose 1-phosphate from D-fructose 6-phosphate
Step 1 of 2: mannose-6-phosphate isomerase (EC 5.3.1.8). Genes: TOPH_08767 (A0A0L0MXN7)
  D-mannose 6-phosphate = D-fructose 6-phosphate [RHEA:12356]
Step 2 of 2: phosphomannomutase (EC 5.4.2.8). Genes: TOPH_00342 (A0A0L0NM46)
  alpha-D-mannose 1-phosphate = D-mannose 6-phosphate [RHEA:11140]

Sub-pathway: GDP-alpha-D-mannose from alpha-D-mannose 1-phosphate (GTP route)
Step 1 of 1: mannose-1-phosphate guanylyltransferase (EC 2.7.7.13). Genes: TOPH_07228 (A0A0L0N2Z2)
  alpha-D-mannose 1-phosphate + GTP + H(+) = GDP-alpha-D-mannose + diphosphate [RHEA:15229]
